GMP biosynthesis in Penicillium oxalicum 114-2

Class: Purine metabolism. Proteins placed by automatic annotation (unreviewed entries).

Sub-pathway: GMP from XMP (L-Gln route)
Step 1 of 1: GMP synthase (glutamine-hydrolyzing) (EC 6.3.5.2). Genes: PDE_06010 (S7ZQW6)
  XMP + L-glutamine + ATP + H2O = GMP + L-glutamate + AMP + diphosphate + 2 H(+) [RHEA:11680]
